Histidine biosynthesis in Haliscomenobacter hydrossis DSM 1100

Genome GCF_000212735.1 (Bacteroidota); 11 of 11 orthologous groups present.

- PrsA, Phosphoribosylpyrophosphate synthetase (COG0462; EC 2.7.6.1): HALHY_RS20880 (WP_013766549.1, 309 aa)
  D-ribose 5-phosphate + ATP = 5-phospho-alpha-D-ribose 1-diphosphate + AMP + H(+)
- HisG, ATP phosphoribosyltransferase (COG0040; EC 2.4.2.17): HALHY_RS17185 (WP_013765814.1, 286 aa)
  1-(5-phospho-beta-D-ribosyl)-ATP + diphosphate = 5-phospho-alpha-D-ribose 1-diphosphate + ATP
- HisI2, Phosphoribosyl-ATP pyrophosphohydrolase (COG0140; EC 3.6.1.31): HALHY_RS19160 (WP_013766203.1, 204 aa)
  1-(5-phospho-beta-D-ribosyl)-ATP + H2O = 1-(5-phospho-beta-D-ribosyl)-5'-AMP + diphosphate + H(+)
- HisI1, Phosphoribosyl-AMP cyclohydrolase (COG0139; EC 3.5.4.19): HALHY_RS19160 (WP_013766203.1, 204 aa)
  1-(5-phospho-beta-D-ribosyl)-5'-AMP + H2O = 1-(5-phospho-beta-D-ribosyl)-5-[(5-phospho-beta-D-ribosylamino)methylideneamino]imidazole-4-carboxamide
- HisA, Phosphoribosylformimino-5-aminoimidazole carboxamide ribonucleotide (ProFAR) isomerase (COG0106; EC 5.3.1.16): HALHY_RS17210 (WP_013765819.1, 239 aa)
  1-(5-phospho-beta-D-ribosyl)-5-[(5-phospho-beta-D-ribosylamino)methylideneamino]imidazole-4-carboxamide = 5-[(5-phospho-1-deoxy-D-ribulos-1-ylimino)methylamino]-1-(5-phospho-beta-D-ribosyl)imidazole-4-carboxamide
- HisF, Imidazole glycerol-phosphate, synthase subunit (COG0107; EC 4.3.2.10): HALHY_RS17215 (WP_013765820.1, 251 aa)
  5-[(5-phospho-1-deoxy-D-ribulos-1-ylimino)methylamino]-1-(5-phospho-beta-D-ribosyl)imidazole-4-carboxamide + L-glutamine = D-erythro-1-(imidazol-4-yl)glycerol 3-phosphate + 5-amino-1-(5-phospho-beta-D-ribosyl)imidazole-4-carboxamide + L-glutamate + H(+)
- HisH, Imidazole glycerol-phosphate synthase, glutamine amidotransferase subunit (COG0118; EC 4.3.2.10): HALHY_RS17205 (WP_013765818.1, 194 aa)
  5-[(5-phospho-1-deoxy-D-ribulos-1-ylimino)methylamino]-1-(5-phospho-beta-D-ribosyl)imidazole-4-carboxamide + L-glutamine = D-erythro-1-(imidazol-4-yl)glycerol 3-phosphate + 5-amino-1-(5-phospho-beta-D-ribosyl)imidazole-4-carboxamide + L-glutamate + H(+)
- HisB2, Imidazole glycerol-phosphate dehydratase (COG0131; EC 4.2.1.19): HALHY_RS17200 (WP_013765817.1, 378 aa)
  D-erythro-1-(imidazol-4-yl)glycerol 3-phosphate = 3-(imidazol-4-yl)-2-oxopropyl phosphate + H2O
- HisB1/GmhB, Histidinol phosphatase, HAD superfamily (COG0241; EC 3.1.3.15): HALHY_RS01845 (WP_013762841.1, 199 aa), HALHY_RS17200 (WP_013765817.1, 378 aa)
  L-histidinol phosphate + H2O = L-histidinol + phosphate
- HIS2, Histidinol phosphatase, PHP family (COG1387; EC 3.1.3.15): HALHY_RS27025 (WP_013767755.1, 554 aa)
  L-histidinol phosphate + H2O = L-histidinol + phosphate
- HisD, Histidinol dehydrogenase (COG0141; EC 1.1.1.23): HALHY_RS17190 (WP_013765815.1, 436 aa)
  L-histidinol + 2 NAD(+) + H2O = L-histidine + 2 NADH + 3 H(+)
